# Tyrosine metabolism - Azospira inquinata
KEGG pathway aiq00350
Organism: Azospira inquinata (Prokaryotes > Bacteria > Betaproteobacteria > Azospira)
Genes are placed on KEGG's reference pathway by orthology. The organism may not use every step.
Only part of this genome's gene assignments is listed here.
Class: Metabolism > Amino acid metabolism

## Reactions
- L-Tyrosine <=> 3-(4-Hydroxyphenyl)pyruvate. L-Tyrosine + 2-Oxoglutarate <=> 3-(4-Hydroxyphenyl)pyruvate + L-Glutamate (R00734, EC 2.6.1.57, 2.6.1.9). Catalysed by histidinol-phosphate aminotransferase: Azoinq_03535, Azoinq_13255; aromatic-amino-acid transaminase: Azoinq_14475.
- 3-Fumarylpyruvate => Pyruvate + Fumarate. 3-Fumarylpyruvate + H2O <=> Fumarate + Pyruvate (R01085, EC 3.7.1.20). Catalysed by fumarylpyruvate hydrolase: Azoinq_03465.
- Succinate semialdehyde => Succinate. Succinate semialdehyde + NAD+ + H2O <=> Succinate + NADH + H+ (R00713, EC 1.2.1.16). Catalysed by succinate-semialdehyde dehydrogenase / glutarate-semialdehyde dehydrogenase: Azoinq_08785.
- Succinate semialdehyde => Succinate. Succinate semialdehyde + NADP+ + H2O <=> Succinate + NADPH + H+ (R00714, EC 1.2.1.16, 1.2.1.79). Catalysed by succinate-semialdehyde dehydrogenase / glutarate-semialdehyde dehydrogenase: Azoinq_08785.
- 3,4-Dihydroxyphenylethyleneglycol <=> 3,4-Dihydroxymandelaldehyde. 3,4-Dihydroxyphenylethyleneglycol + NAD+ <=> 3,4-Dihydroxymandelaldehyde + NADH + H+ (R04880, EC 1.1.1.1). Catalysed by alcohol dehydrogenase, propanol-preferring: Azoinq_01180; alcohol dehydrogenase: yiaY (Azoinq_10320).
